Protein biosynthesis > translation initiation > mRNA loading > mRNA unwinding factor (eIF4B)
Magnolia biondii, MapMan bin assignment (PLAZA 5.0)

Identifier: 17.4.2.2
Parent bin: Protein biosynthesis > translation initiation > mRNA loading

Genes assigned to this bin (1):
- MBI10_g31499_MAGBIO
